One subsystem of EMBL GEMs Urinacoccus massiliensis FC2, a genome-scale metabolic model of Urinacoccus massiliensis FC2: 50 reactions and 61 genes.
The model file names no subsystems; reactions are grouped by the subsystem or pathway that their identifiers have in BiGG, VMH, KEGG or MetaCyc, so a group may be only a fragment of its pathway.

reaction | equation | compartment | EC | gene rule | PMID
2 Phosphoglycolate transport inout via proton symport | H+ [extracellular space] + 2-Phosphoglycolate [extracellular space] ⇌ 2-Phosphoglycolate [cytosol] + H+ [cytosol] | several | - | - | -
L aspartate reversible transport via proton symport | L-Aspartate [extracellular space] + H+ [extracellular space] ⇌ L-Aspartate [cytosol] + H+ [cytosol] | several | - | WP_034440804.1 | -
Calcium efflux  via ABC system | ATP [cytosol] + Calcium [cytosol] + H2O [cytosol] → ADP [cytosol] + H+ [cytosol] + Phosphate [cytosol] + Calcium [extracellular space] | several | 3.6.3, 3.6.3.8 | WP_072469857.1 | -
Cadmium transport out via ABC system | ATP [cytosol] + Cadmium [cytosol] + H2O [cytosol] → ADP [cytosol] + H+ [cytosol] + Phosphate [cytosol] + Cadmium [extracellular space] | several | 3.6.3.46 | WP_072469241.1 or WP_072470469.1 | -
Copper export via ATPase | ATP [cytosol] + Cu2+ [cytosol] + H2O [cytosol] → ADP [cytosol] + H+ [cytosol] + Phosphate [cytosol] + Cu2+ [extracellular space] | several | 3.6.3.4 | WP_072469409.1 | -
D-alanine transport via proton symport | D-Alanine [extracellular space] + H+ [extracellular space] ⇌ D-Alanine [cytosol] + H+ [cytosol] | several | - | WP_072469895.1 | -
Dodecanoate transport via proton symport | Dodecanoate (n-C12:0) [periplasm] + H+ [periplasm] → Dodecanoate (n-C12:0) [cytosol] + H+ [cytosol] | several | - | - | -
Dipeptide transport via ABC system  cgly | ATP [cytosol] + H2O [cytosol] + Cys-Gly [extracellular space] → ADP [cytosol] + Cys-Gly [cytosol] + H+ [cytosol] + Phosphate [cytosol] | several | - | WP_034438792.1 and WP_034438794.1 and WP_034438796.1 and WP_034438798.1 | -
D-serine transport via proton symport | H+ [extracellular space] + D-Serine [extracellular space] ⇌ H+ [cytosol] + D-Serine [cytosol] | several | - | WP_072469895.1 | -
Ethanolamine transport inout via proton symport | Ethanolamine [extracellular space] + H+ [extracellular space] → Ethanolamine [cytosol] + H+ [cytosol] | several | - | WP_072470132.1 | -
Fructose 6 phosphate transport via phosphate antiport | 2 Phosphate [cytosol] + D-Fructose 6-phosphate [extracellular space] → D-Fructose 6-phosphate [cytosol] + 2 Phosphate [extracellular space] | several | - | - | -
Iron (II) transport via ABC system | ATP [cytosol] + H2O [cytosol] + Fe2+ [extracellular space] → ADP [cytosol] + Fe2+ [cytosol] + H+ [cytosol] + Phosphate [cytosol] | several | - | WP_072469173.1 or (WP_034439914.1 and WP_034439916.1) | -
Iron (III) transport via ABC system | ATP [cytosol] + H2O [cytosol] + Fe3+ [extracellular space] → ADP [cytosol] + Fe3+ [cytosol] + H+ [cytosol] + Phosphate [cytosol] | several | 3.6.3.30 | (WP_072469511.1 and WP_072469512.1 and WP_072469513.1) or (WP_072469511.1 and WP_072469513.1 and WP_072470207.1) or (WP_072469512.1 and WP_072469513.1 and WP_072470208.1) or (WP_072469513.1 and WP_072470207.1 and WP_072470208.1) or (WP_072470207.1 and WP_072470208.1 and WP_094230622.1) | -
Folate transport via proton simport | H+ [extracellular space] + Folate [extracellular space] ⇌ H+ [cytosol] + Folate [cytosol] | several | - | - | -
Fructose transport via ATP transporter | ATP [cytosol] + H2O [cytosol] + D-Fructose [extracellular space] → ADP [cytosol] + D-Fructose [cytosol] + H+ [cytosol] + Phosphate [cytosol] | several | - | - | -
Galactitol transport via PEP:Pyr PTS | Phosphoenolpyruvate [cytosol] + Galactitol [extracellular space] → Galactitol 1-phosphate [cytosol] + Pyruvate [cytosol] | several | - | - | -
L-glutamate transport via ABC system | ATP [cytosol] + H2O [cytosol] + L-Glutamate [extracellular space] → ADP [cytosol] + L-Glutamate [cytosol] + H+ [cytosol] + Phosphate [cytosol] | several | 3.6.3.21 | WP_034438950.1 and WP_072469382.1 | -
L glutamate transport via proton symport  reversible | L-Glutamate [extracellular space] + H+ [extracellular space] ⇌ L-Glutamate [cytosol] + H+ [cytosol] | several | - | WP_034440804.1 | -
Na+/glutamate symport | L-Glutamate [extracellular space] + Sodium [extracellular space] → L-Glutamate [cytosol] + Sodium [cytosol] | several | - | WP_034440804.1 | -
Sn-Glycerol 3-phosphate transport via ABC system | ATP [cytosol] + H2O [cytosol] + Glycerol 3-phosphate [extracellular space] → ADP [cytosol] + Glycerol 3-phosphate [cytosol] + H+ [cytosol] + Phosphate [cytosol] | several | 3.6.3.20 | WP_072470087.1 and WP_072470088.1 and WP_072470089.1 | -
Glycerol transport via uniport (facilitated diffusion) | Glycerol [extracellular space] → Glycerol [cytosol] | several | - | WP_072469847.1 | -
Hexadecanoate transport via proton symport | H+ [periplasm] + Hexadecanoate (n-C16:0) [periplasm] → H+ [cytosol] + Hexadecanoate (n-C16:0) [cytosol] | several | - | WP_072470169.1 | -
L isoleucine reversible transport via proton symport | H+ [extracellular space] + L-Isoleucine [extracellular space] ⇌ H+ [cytosol] + L-Isoleucine [cytosol] | several | - | WP_072469563.1 or WP_072470102.1 | -
L leucine reversible transport via proton symport | H+ [extracellular space] + L-Leucine [extracellular space] ⇌ H+ [cytosol] + L-Leucine [cytosol] | several | - | WP_072469563.1 or WP_072470102.1 | -
L-leucine transport in via sodium symport | L-Leucine [periplasm] + Sodium [periplasm] ⇌ L-Leucine [cytosol] + Sodium [cytosol] | several | - | WP_072469563.1 | -
Malate HNa lactate antiporter | L-Lactate [cytosol] + Sodium [cytosol] + 2 H+ [extracellular space] + L-Malate [extracellular space] → 2 H+ [cytosol] + L-Malate [cytosol] + L-Lactate [extracellular space] + Sodium [extracellular space] | several | - | WP_072470248.1 | -
L-methionine transport via ABC system | ATP [cytosol] + H2O [cytosol] + L-Methionine [extracellular space] → ADP [cytosol] + H+ [cytosol] + L-Methionine [cytosol] + Phosphate [cytosol] | several | - | WP_072470220.1 and WP_072470221.1 and WP_081944143.1 | -
Magnesium transport in/out via permease (no H+) | Magnesium [extracellular space] → Magnesium [cytosol] | several | - | WP_034437504.1 | -
Manganese transport via ABC system | ATP [cytosol] + H2O [cytosol] + Mn2+ [extracellular space] → ADP [cytosol] + H+ [cytosol] + Mn2+ [cytosol] + Phosphate [cytosol] | several | 3.6.3.35 | WP_072469549.1 | -
Nitrite transport in via proton symport, reversible | H+ [extracellular space] + Nitrite [extracellular space] ⇌ H+ [cytosol] + Nitrite [cytosol] | several | - | WP_072469905.1 | -
Nitrate transport in via proton symport | H+ [extracellular space] + Nitrate [extracellular space] → H+ [cytosol] + Nitrate [cytosol] | several | - | - | -
Octadecanoate transport via proton symport | H+ [periplasm] + Octadecanoate (n-C18:0) [periplasm] → H+ [cytosol] + Octadecanoate (n-C18:0) [cytosol] | several | - | - | -
Octadecenoate transport via proton symport | H+ [periplasm] + Octadecenoate (n-C18:1) [periplasm] → H+ [cytosol] + Octadecenoate (n-C18:1) [cytosol] | several | - | - | -
PACt2r | H+ [extracellular space] + Phenylacetic acid [extracellular space] ⇌ H+ [cytosol] + Phenylacetic acid [cytosol] | several | - | - | -
L phenylalanine reversible transport via proton symport | H+ [extracellular space] + L-Phenylalanine [extracellular space] ⇌ H+ [cytosol] + L-Phenylalanine [cytosol] | several | - | - | -
Phosphate transport via ABC system | ATP [cytosol] + H2O [cytosol] + Phosphate [extracellular space] → ADP [cytosol] + H+ [cytosol] + 2 Phosphate [cytosol] | several | 3.6.3.27 | WP_072470189.1 or (WP_009431534.1 and WP_072470187.1 and WP_072470188.1 and WP_072470189.1) | -
Phosphate transport in/out via three Na+ symporter | 3 Sodium [extracellular space] + Phosphate [extracellular space] → 3 Sodium [cytosol] + Phosphate [cytosol] | several | - | WP_072470101.1 | -
Putrescine transport via ABC system | ATP [cytosol] + H2O [cytosol] + Putrescine [extracellular space] → ADP [cytosol] + H+ [cytosol] + Phosphate [cytosol] + Putrescine [cytosol] | several | 3.6.3.31 | WP_034439613.1 and WP_072469303.1 and WP_072469317.1 and WP_072469318.1 | -
D-ribose transport via ABC system | ATP [cytosol] + H2O [cytosol] + D-Ribose [extracellular space] → ADP [cytosol] + H+ [cytosol] + Phosphate [cytosol] + D-Ribose [cytosol] | several | 3.6.3.17 | - | -
Riboflavin transport in via proton symport | H+ [extracellular space] + Riboflavin [extracellular space] → H+ [cytosol] + Riboflavin [cytosol] | several | - | WP_072469533.1 | -
Ferredoxin:NAD oxidoreductase ( 2 protons traslocation) | 3 H+ [cytosol] + NAD+ [cytosol] + Ferredoxin (reduced form 4:2) [cytosol] → NADH [cytosol] + 2 H+ [extracellular space] + Ferredoxin (oxidized form 4:2) [cytosol] | several | - | WP_034440590.1 and WP_034440591.1 and WP_034440592.1 and WP_034440594.1 and WP_072469389.1 and WP_072469390.1 | -
Sulfate transport in via proton symport | H+ [extracellular space] + Sulfate [extracellular space] → H+ [cytosol] + Sulfate [cytosol] | several | - | WP_072470453.1 | -
Sulfur diffusion | Sulfur [extracellular space] ⇌ Sulfur [cytosol] | several | - | none (spontaneous) | -
L tryptophan reversible transport via proton symport | H+ [extracellular space] + L-Tryptophan [extracellular space] ⇌ H+ [cytosol] + L-Tryptophan [cytosol] | several | - | WP_072470175.1 | -
L tyrosine reversible transport via proton symport | H+ [extracellular space] + L-Tyrosine [extracellular space] ⇌ H+ [cytosol] + L-Tyrosine [cytosol] | several | - | - | -
Uracil transport in via proton symport | H+ [extracellular space] + Uracil [extracellular space] → H+ [cytosol] + Uracil [cytosol] | several | - | WP_072470168.1 | -
L valine reversible transport via proton symport | H+ [extracellular space] + L-Valine [extracellular space] ⇌ H+ [cytosol] + L-Valine [cytosol] | several | - | WP_072469563.1 or WP_072470102.1 | -
Zinc transport via ABC system | ATP [cytosol] + H2O [cytosol] + Zinc [extracellular space] → ADP [cytosol] + H+ [cytosol] + Phosphate [cytosol] + Zinc [cytosol] | several | 3.6.3.5 | WP_072469549.1 or (WP_072469594.1 and WP_072470430.1 and WP_094230603.1) | -
Cobalt transport via ABC system | ATP [cytosol] + H2O [cytosol] + Co2+ [extracellular space] → ADP [cytosol] + Co2+ [cytosol] + H+ [cytosol] + Phosphate [cytosol] | several | - | WP_072470176.1 and WP_072470177.1 and WP_072470178.1 | -
Cobalt (Co+2) transport via diffusion (extracellular to cytoplasm) | Co2+ [cytosol] ⇌ Co2+ [extracellular space] | several | - | - | -

Subsystem: Transport